The phototransduction cascade

Organism: Bos taurus
Source: Reactome R-BTA-2514856; GO: G protein-coupled opsin signaling pathway (GO:0016056)

Inferred computationally, by protein orthology, from the curated human pathway; names of forms and residue numbers follow that pathway's proteins.

Parent pathway: Visual phototransduction
Contains the pathways:
- Activation of the phototransduction cascade
- Inactivation, recovery and regulation of the phototransduction cascade

References, PMID: 20192770, 20430952, 22658984

Members (sub-pathways included) (30): A0A3Q1MR28, CAMKMT, CNGA1, F1MTS7, FNTA, FNTB, GNAT1, GNB1, GNB5, GNGT1, GRK1, GRK4, GRK7, GUCA1A, GUCA1B, GUCY2D, GUCY2F, METAP1, METAP2, NMT1, NMT2, PDE6A, PDE6B, PDE6G, PPEF1, RCVRN, RGS9, RGS9BP, RHO, SAG